L-homocysteine biosynthesis in Pseudomonas berkeleyensis

Class: Amino-acid biosynthesis. Proteins placed by automatic annotation (unreviewed entries).

Sub-pathway: L-homocysteine from S-adenosyl-L-homocysteine
Step 1 of 1: adenosylhomocysteinase (EC 3.13.2.1). Genes: ahcY (HS968_02420, A0A7G5DQB1)
  S-adenosyl-L-homocysteine + H2O = L-homocysteine + adenosine [RHEA:21708]
